Adenosylcobalamin biosynthesis in Pyrobaculum aerophilum str. IM2

Class: Cofactor biosynthesis. Proteins placed by automatic annotation (unreviewed entries).

Other members. Genes: PAE0381 (Q8ZZ88), PAE0349 (Q8ZZA7), PAE0344 (Q8ZZB1), PAE0343 (Q8ZZB2), PAE0340 (Q8ZZB5)
